Pathway: Bacterial secretion system - Pseudoduganella armeniaca
KEGG pathway masz03070
Organism: Pseudoduganella armeniaca (Prokaryotes > Bacteria > Betaproteobacteria > Pseudoduganella)
Projected from a reference pathway through KEGG orthologs, so not all of it need apply to this organism.
Class: Environmental Information Processing > Membrane transport

[Genes]
C9I28_04020: channel protein TolC [K12340]
C9I28_12150: hypothetical protein [K12340]
C9I28_09205: hemolysin secretion protein D [K11003]
C9I28_00230: HlyD family type I secretion periplasmic adaptor subunit [K11003]
C9I28_00235: peptidase C39 [K11004]
C9I28_09210: type I secretion system permease/ATPase [K11004]
C9I28_00315: EscC/YscC/HrcC family type III secretion system outer membrane ring protein [K03219]
C9I28_00340: EscJ/YscJ/HrcJ family type III secretion inner membrane ring protein [K03222]
C9I28_00370: EscR/YscR/HrcR family type III secretion system export apparatus protein [K03226]
C9I28_00365: EscS/YscS/HrcS family type III secretion system export apparatus protein [K03227]
C9I28_00360: EscT/YscT/HrcT family type III secretion system export apparatus protein [K03228]
C9I28_00355: EscU/YscU/HrcU family type III secretion system export apparatus switch protein [K03229]
C9I28_00410: EscV/YscV/HrcV family type III secretion system export apparatus protein [K03230]
fliI (C9I28_00390): flagellum-specific ATP synthase FliI [K03224; EC 7.4.2.8]
C9I28_00375: YscQ/HrcQ family type III secretion apparatus protein [K03225]
C9I28_13670: general secretion pathway protein GspD [K02453]
gspD (C9I28_27115): type II secretion system protein GspD [K02453]
C9I28_05570: general secretion pathway protein GspD [K02453]
C9I28_09855: general secretion pathway protein GspD [K02453]
C9I28_27100: hypothetical protein [K02452]
C9I28_13690: type II secretion system protein [K02455]
gspF (C9I28_27105): type II secretion system protein GspF [K02455]
C9I28_05590: type II secretion system protein [K02455]
C9I28_13675: general secretion pathway protein GspG [K02456]
C9I28_13680: type II secretion system protein G [K02456]
gspG (C9I28_27155): type II secretion system protein GspG [K02456]
C9I28_05575: general secretion pathway protein GspG [K02456]
C9I28_05580: type II secretion system protein G [K02456]
gspG (C9I28_05585): type II secretion system protein GspG [K02456]
gspG (C9I28_09820): type II secretion system protein GspG [K02456]
C9I28_09860: general secretion pathway protein GspG [K02456]
C9I28_09865: type II secretion system protein G [K02456]
gspH (C9I28_27150): type II secretion system protein GspH [K02457]
gspI (C9I28_27145): type II secretion system protein GspI [K02458]
C9I28_27140: type II secretory pathway component PulJ [K02459]
C9I28_27135: general secretion pathway protein GspK [K02460]
C9I28_27130: general secretion pathway protein GspL [K02461]
C9I28_27125: general secretion pathway protein GspM [K02462]
C9I28_13695: general secretion pathway protein GspE [K02454; EC 7.4.2.8]
C9I28_23345: type II secretion system protein E [K02454; EC 7.4.2.8]
gspE (C9I28_27110): type II secretion system protein GspE [K02454; EC 7.4.2.8]
C9I28_05595: general secretion pathway protein GspE [K02454; EC 7.4.2.8]
C9I28_09830: general secretion pathway protein GspE [K02454; EC 7.4.2.8]
C9I28_00290: secretion system protein E [K02454; EC 7.4.2.8]
C9I28_03260: protein translocase subunit SecF [K03074]
C9I28_26845: preprotein translocase subunit SecE [K03073]
C9I28_20560: preprotein translocase subunit SecG [K03075]
C9I28_26305: preprotein translocase subunit SecY [K03076]
C9I28_03250: preprotein translocase subunit YajC [K03210]
C9I28_27655: membrane protein insertase YidC [K03217]
C9I28_07300: preprotein translocase subunit SecA [K03070; EC 7.4.2.8]
C9I28_07110: signal recognition particle-docking protein FtsY [K03110]
C9I28_27190: protein-export chaperone SecB [K03071]
C9I28_05450: signal recognition particle protein [K03106; EC 3.6.5.4]
C9I28_00825: twin-arginine translocase subunit TatA [K03116]
tatB (C9I28_00820): twin-arginine translocase subunit TatB [K03117]
tatC (C9I28_00815): twin-arginine translocase subunit TatC [K03118]
C9I28_00520: type VI secretion system tip protein VgrG [K11904]
C9I28_11655: type VI secretion system tip protein VgrG [K11904]
C9I28_11675: type VI secretion system tip protein VgrG [K11904]
C9I28_17085: type VI secretion system tip protein VgrG [K11904]
C9I28_01115: type VI secretion system tip protein VgrG [K11904]
C9I28_19005: type VI secretion system tip protein VgrG [K11904]
C9I28_08795: type VI secretion system tip protein VgrG [K11904]
C9I28_10595: type VI secretion system tip protein VgrG [K11904]
C9I28_00040: type VI secretion system tip protein VgrG [K11904]
C9I28_01775: type VI secretion system tip protein VgrG [K11904]
C9I28_20260: type VI secretion system tip protein VgrG [K11904]
C9I28_23355: type VI secretion system tip protein VgrG [K11904]
C9I28_14780: type VI secretion system tube protein Hcp [K11903]
C9I28_20975: type VI secretion system tube protein Hcp [K11903]
C9I28_21090: type VI secretion system tube protein Hcp [K11903]
C9I28_24590: type VI secretion system tube protein Hcp [K11903]
tssJ (C9I28_20985): type VI secretion system lipoprotein TssJ [K11906]
icmF (C9I28_14835): type VI secretion system membrane subunit TssM [K11891]
C9I28_14755: type VI secretion system protein ImpK [K11892]
C9I28_20990: type VI secretion system protein ImpK [K11892]
clpV (C9I28_14800): type VI secretion system ATPase TssH [K11907]
